Lactuca saligna (part 2 of 2)

GT2
  LSAL_LOCUS13068 [CAB4084794.1]
  LSAL_LOCUS11095 [CAB4082706.1]
  LSAL_LOCUS14632 (fragment) [CAB4086468.1]
  LSAL_LOCUS14630 [CAB4086462.1]
  LSAL_LOCUS17668 [CAB4089662.1]
  LSAL_LOCUS14829 [CAB4086677.1]
  LSAL_LOCUS10980 [CAB4082587.1]
  LSAL_LOCUS13751 [CAB4085525.1]
  LSAL_LOCUS7106 (fragment) [CAB4078459.1]
  LSAL_LOCUS13304 [CAB4085045.1]
  LSAL_LOCUS6937 [CAB4078280.1]
  LSAL_LOCUS14626 [CAB4086460.1]
  LSAL_LOCUS14631 [CAB4086465.1]
  LSAL_LOCUS7105 (fragment) [CAB4078458.1]
  LSAL_LOCUS14629 (fragment) [CAB4086461.1]
  LSAL_LOCUS8216 [CAB4079659.1]
  LSAL_LOCUS23066 [CAB4095376.1]
  LSAL_LOCUS18846 [CAB4090922.1]
  LSAL_LOCUS20557 [CAB4092734.1]
  LSAL_LOCUS25182 [CAB4097629.1]
  LSAL_LOCUS31514 [CAB4104346.1]
  LSAL_LOCUS30245 [CAB4102988.1]
  LSAL_LOCUS30246 [CAB4102990.1]
  LSAL_LOCUS33731 [CAB4106672.1]
  LSAL_LOCUS31512 [CAB4104344.1]
  LSAL_LOCUS31886 [CAB4104746.1]
  LSAL_LOCUS30720 [CAB4103494.1]
  LSAL_LOCUS36108 (fragment) [CAB4109189.1]
  LSAL_LOCUS31516 [CAB4104349.1]
  LSAL_LOCUS29697 [CAB4102413.1]
  LSAL_LOCUS32158 [CAB4105030.1]
  LSAL_LOCUS30245 (fragment) [CAB4102989.1]
  LSAL_LOCUS29161 [CAB4101848.1]
  LSAL_LOCUS29022 [CAB4101704.1]
  LSAL_LOCUS1107 [CAB4072171.1]
  LSAL_LOCUS2303 [CAB4073423.1]
  LSAL_LOCUS40713 [CAB4114124.1]
  LSAL_LOCUS39352 [CAB4112641.1]
  LSAL_LOCUS37043 [CAB4110176.1]
  LSAL_LOCUS40263 [CAB4113638.1]
  LSAL_LOCUS345 [CAB4071359.1]
  LSAL_LOCUS39829 [CAB4113174.1]
  LSAL_LOCUS3057 [CAB4074220.1]
  LSAL_LOCUS1939 (fragment) [CAB4073045.1]
  LSAL_LOCUS1164 [CAB4072229.1]
  LSAL_LOCUS37575 (fragment) [CAB4110739.1]
  LSAL_LOCUS5749 [CAB4077033.1]
  LSAL_LOCUS4560 (fragment) [CAB4075791.1]
  LSAL_LOCUS3489 [CAB4074673.1]
  LSAL_LOCUS3711 [CAB4074913.1]
  LSAL_LOCUS4427 [CAB4075660.1]
  LSALG_LOCUS8216 [CAI9267753.1]
  LSALG_LOCUS7105 (fragment) [CAI9266552.1]
  LSALG_LOCUS6937 [CAI9266374.1]
  LSALG_LOCUS7106 (fragment) [CAI9266553.1]
GT4
  LSAL_LOCUS8671 [CAB4080141.1]
  LSAL_LOCUS13895 [CAB4085679.1]
  LSAL_LOCUS11628 [CAB4083265.1]
  LSAL_LOCUS13363 [CAB4085108.1]
  LSAL_LOCUS9341 [CAB4080849.1]
  LSAL_LOCUS6077 [CAB4077381.1]
  LSAL_LOCUS6667 (fragment) [CAB4078001.1]
  LSAL_LOCUS25612 [CAB4098086.1]
  LSAL_LOCUS25613 [CAB4098087.1]
  LSAL_LOCUS26861 [CAB4099408.1]
  LSAL_LOCUS26148 [CAB4098646.1]
  LSAL_LOCUS25614 [CAB4098088.1]
  LSAL_LOCUS25207 [CAB4097654.1]
  LSAL_LOCUS22161 [CAB4094431.1]
  LSAL_LOCUS20960 [CAB4093158.1]
  LSAL_LOCUS31291 [CAB4104109.1]
  LSAL_LOCUS30933 [CAB4103726.1]
  LSAL_LOCUS27986 [CAB4100616.1]
  LSAL_LOCUS28495 [CAB4101153.1]
  LSAL_LOCUS32414 [CAB4105296.1]
  LSAL_LOCUS27329 [CAB4099907.1]
  LSAL_LOCUS28425 [CAB4101079.1]
  LSAL_LOCUS40089 [CAB4113450.1]
  LSAL_LOCUS38959 [CAB4112213.1]
  LSAL_LOCUS1989 [CAB4073101.1]
  LSAL_LOCUS3985 [CAB4075193.1]
  LSALG_LOCUS9341 [CAI9268943.1]
  LSALG_LOCUS8671 [CAI9268235.1]
GT5
  LSAL_LOCUS12886 [CAB4084592.1]
  LSAL_LOCUS24902 [CAB4097343.1]
  LSAL_LOCUS32129 [CAB4105003.1]
  LSAL_LOCUS40770 [CAB4114181.1]
GT8
  LSAL_LOCUS15565 (fragment) [CAB4087446.1]
  LSAL_LOCUS7498 [CAB4078887.1]
  LSAL_LOCUS16891 [CAB4088841.1]
  LSAL_LOCUS10584 [CAB4082164.1]
  LSAL_LOCUS12817 [CAB4084515.1]
  LSAL_LOCUS15792 [CAB4087678.1]
  LSAL_LOCUS10584 [CAB4082163.1]
  LSAL_LOCUS16102 [CAB4088013.1]
  LSAL_LOCUS13405 [CAB4085149.1]
  LSAL_LOCUS7380 [CAB4078763.1]
  LSAL_LOCUS15829 [CAB4087715.1]
  LSAL_LOCUS12850 [CAB4084557.1]
  LSAL_LOCUS19760 (fragment) [CAB4091901.1]
  LSAL_LOCUS22758 [CAB4095055.1]
  LSAL_LOCUS19021 [CAB4091113.1]
  LSAL_LOCUS22737 [CAB4095034.1]
  LSAL_LOCUS21516 (fragment) [CAB4093751.1]
  LSAL_LOCUS18223 [CAB4090260.1]
  LSAL_LOCUS22662 [CAB4094954.1]
  LSAL_LOCUS17868 [CAB4089871.1]
  LSAL_LOCUS22857 [CAB4095159.1]
  LSAL_LOCUS19763 (fragment) [CAB4091904.1]
  LSAL_LOCUS17942 [CAB4089946.1]
  LSAL_LOCUS21220 [CAB4093435.1]
  LSAL_LOCUS34478 (fragment) [CAB4107449.1]
  LSAL_LOCUS27895 [CAB4100521.1]
  LSAL_LOCUS35084 [CAB4108102.1]
  LSAL_LOCUS36043 [CAB4109121.1]
  LSAL_LOCUS30970 [CAB4103764.1]
  LSAL_LOCUS30624 [CAB4103390.1]
  LSAL_LOCUS34152 [CAB4107107.1]
  LSAL_LOCUS36254 [CAB4109346.1]
  LSAL_LOCUS31031 [CAB4103825.1]
  LSAL_LOCUS494 [CAB4071517.1]
  LSAL_LOCUS38386 (fragment) [CAB4111600.1]
  LSAL_LOCUS39276 [CAB4112559.1]
  LSAL_LOCUS2350 [CAB4073471.1]
  LSAL_LOCUS42054 [CAB4115538.1]
  LSAL_LOCUS39086 [CAB4112356.1]
  LSAL_LOCUS40235 [CAB4113608.1]
  LSAL_LOCUS41338 (fragment) [CAB4114779.1]
  LSAL_LOCUS39439 [CAB4112742.1]
  LSAL_LOCUS41676 [CAB4115131.1]
  LSAL_LOCUS39042 [CAB4112307.1]
  LSAL_LOCUS38911 (fragment) [CAB4112164.1]
  LSAL_LOCUS4461 (fragment) [CAB4075690.1]
  LSALG_LOCUS10584 [CAI9270257.1]
  LSALG_LOCUS10584 [CAI9270258.1]
  LSALG_LOCUS7380 [CAI9266857.1]
  LSALG_LOCUS7498 [CAI9266981.1]
GT10
  LSAL_LOCUS17059 (fragment) [CAB4089022.1]
  LSAL_LOCUS21751 [CAB4093997.1]
  LSAL_LOCUS26253 [CAB4098764.1]
  LSAL_LOCUS33567 (fragment) [CAB4106499.1]
  LSAL_LOCUS33567 [CAB4106498.1]
GT13
  LSAL_LOCUS15797 [CAB4087682.1]
  LSAL_LOCUS19949 [CAB4092098.1]
GT14
  LSAL_LOCUS8125 [CAB4079563.1]
  LSAL_LOCUS16968 [CAB4088916.1]
  LSAL_LOCUS16968 [CAB4088915.1]
  LSAL_LOCUS22843 [CAB4095145.1]
  LSAL_LOCUS18394 [CAB4090438.1]
  LSAL_LOCUS36476 [CAB4109583.1]
  LSAL_LOCUS29726 [CAB4102441.1]
  LSAL_LOCUS36375 [CAB4109478.1]
  LSAL_LOCUS42151 [CAB4115639.1]
  LSAL_LOCUS37176 [CAB4110312.1]
  LSAL_LOCUS2999 [CAB4074156.1]
  LSAL_LOCUS5581 [CAB4076857.1]
  LSALG_LOCUS8125 [CAI9267657.1]
GT17
  LSAL_LOCUS15168 (fragment) [CAB4087033.1]
  LSAL_LOCUS12970 [CAB4084686.1]
  LSAL_LOCUS6329 [CAB4077645.1]
  LSAL_LOCUS18134 [CAB4090162.1]
  LSAL_LOCUS37161 [CAB4110298.1]
GT19
  LSAL_LOCUS42400 [CAB4115898.1]
  LSAL_LOCUS42400 [CAB4115897.1]
GT20
  LSAL_LOCUS14815 [CAB4086660.1]
  LSAL_LOCUS6772 (fragment) [CAB4078108.1]
  LSAL_LOCUS5843 [CAB4077133.1]
  LSAL_LOCUS19331 [CAB4091443.1]
  LSAL_LOCUS19777 (fragment) [CAB4091918.1]
  LSAL_LOCUS19777 (fragment) [CAB4091919.1]
  LSAL_LOCUS24319 (fragment) [CAB4096720.1]
  LSAL_LOCUS19778 (fragment) [CAB4091920.1]
  LSAL_LOCUS18207 [CAB4090243.1]
  LSAL_LOCUS24321 [CAB4096722.1]
  LSAL_LOCUS18636 [CAB4090702.1]
  LSAL_LOCUS32630 [CAB4105516.1]
  LSAL_LOCUS33957 [CAB4106904.1]
  LSAL_LOCUS31925 [CAB4104789.1]
  LSAL_LOCUS2701 (fragment) [CAB4073838.1]
  LSAL_LOCUS36980 [CAB4110110.1]
  LSAL_LOCUS2702 (fragment) [CAB4073842.1]
  LSAL_LOCUS4672 [CAB4075910.1]
GT21
  LSAL_LOCUS25446 [CAB4097912.1]
  LSAL_LOCUS32294 [CAB4105176.1]
GT22
  LSAL_LOCUS11511 (fragment) [CAB4083142.1]
  LSAL_LOCUS22611 (fragment) [CAB4094899.1]
  LSAL_LOCUS19106 [CAB4091204.1]
  LSAL_LOCUS32611 [CAB4105495.1]
  LSAL_LOCUS42206 [CAB4115696.1]
GT24
  LSAL_LOCUS42736 [CAB4116261.1]
GT28
  LSAL_LOCUS32420 [CAB4105301.1]
  LSAL_LOCUS30028 [CAB4102762.1]
  LSAL_LOCUS36668 (fragment) [CAB4109790.1]
GT29
  LSAL_LOCUS8804 (fragment) [CAB4080281.1]
  LSAL_LOCUS23298 [CAB4095626.1]
  LSAL_LOCUS29097 (fragment) [CAB4101784.1]
  LSALG_LOCUS8804 (fragment) [CAI9268375.1]
GT30
  LSAL_LOCUS8435 [CAB4079892.1]
  LSALG_LOCUS8435 [CAI9267986.1]
GT31
  LSAL_LOCUS15658 (fragment) [CAB4087539.1]
  LSAL_LOCUS17734 [CAB4089731.1]
  LSAL_LOCUS14225 (fragment) [CAB4086031.1]
  LSAL_LOCUS11984 [CAB4083628.1]
  LSAL_LOCUS10533 [CAB4082109.1]
  LSAL_LOCUS8242 [CAB4079686.1]
  LSAL_LOCUS6482 (fragment) [CAB4077806.1]
  LSAL_LOCUS5878 [CAB4077170.1]
  LSAL_LOCUS6079 [CAB4077382.1]
  LSAL_LOCUS6283 [CAB4077597.1]
  LSAL_LOCUS25008 [CAB4097449.1]
  LSAL_LOCUS21726 [CAB4093971.1]
  LSAL_LOCUS25943 (fragment) [CAB4098436.1]
  LSAL_LOCUS27151 (fragment) [CAB4099719.1]
  LSAL_LOCUS24640 (fragment) [CAB4097060.1]
  LSAL_LOCUS24640 (fragment) [CAB4097059.1]
  LSAL_LOCUS18956 [CAB4091037.1]
  LSAL_LOCUS24785 [CAB4097216.1]
  LSAL_LOCUS19883 [CAB4092031.1]
  LSAL_LOCUS28711 [CAB4101380.1]
  LSAL_LOCUS27340 [CAB4099917.1]
  LSAL_LOCUS28103 [CAB4100741.1]
  LSAL_LOCUS34214 [CAB4107170.1]
  LSAL_LOCUS30294 [CAB4103042.1]
  LSAL_LOCUS27243 [CAB4099814.1]
  LSAL_LOCUS30178 [CAB4102920.1]
  LSAL_LOCUS34004 (fragment) [CAB4106948.1]
  LSAL_LOCUS27341 (fragment) [CAB4099918.1]
  LSAL_LOCUS27619 [CAB4100214.1]
  LSAL_LOCUS33716 [CAB4106656.1]
  LSAL_LOCUS29867 [CAB4102589.1]
  LSAL_LOCUS41231 (fragment) [CAB4114664.1]
  LSAL_LOCUS39691 [CAB4113019.1]
  LSAL_LOCUS38169 [CAB4111363.1]
  LSAL_LOCUS42020 [CAB4115502.1]
  LSAL_LOCUS1990 [CAB4073100.1]
  LSAL_LOCUS36928 [CAB4110057.1]
  LSAL_LOCUS5193 [CAB4076457.1]
  LSAL_LOCUS4854 [CAB4076100.1]
  LSALG_LOCUS10533 [CAI9270203.1]
  LSALG_LOCUS8242 [CAI9267780.1]
GT32
  LSAL_LOCUS6899 [CAB4078239.1]
  LSAL_LOCUS19480 [CAB4091606.1]
  LSAL_LOCUS26865 [CAB4099412.1]
  LSAL_LOCUS40079 [CAB4113442.1]
GT34
  LSAL_LOCUS15706 [CAB4087590.1]
  LSAL_LOCUS22430 [CAB4094713.1]
  LSAL_LOCUS22433 [CAB4094716.1]
  LSAL_LOCUS24333 [CAB4096734.1]
  LSAL_LOCUS21147 [CAB4093359.1]
GT35
  LSAL_LOCUS16885 [CAB4088835.1]
  LSAL_LOCUS35828 [CAB4108891.1]
  LSAL_LOCUS31805 [CAB4104661.1]
  LSAL_LOCUS1618 (fragment) [CAB4072698.1]
  LSAL_LOCUS39387 (fragment) [CAB4112681.1]
  LSAL_LOCUS2719 (fragment) [CAB4073862.1]
  LSAL_LOCUS36783 [CAB4109905.1]
  LSAL_LOCUS4811 (fragment) [CAB4076053.1]
GT37
  LSAL_LOCUS21154 [CAB4093366.1]
GT41
  LSAL_LOCUS11715 [CAB4083352.1]
  LSAL_LOCUS16919 (fragment) [CAB4088871.1]
  LSAL_LOCUS6432 (fragment) [CAB4077756.1]
  LSAL_LOCUS36625 [CAB4109744.1]
  LSAL_LOCUS1079 (fragment) [CAB4072142.1]
  LSAL_LOCUS37259 (fragment) [CAB4110408.1]
  LSAL_LOCUS38904 (fragment) [CAB4112156.1]
GT43
  LSAL_LOCUS12742 [CAB4084430.1]
  LSAL_LOCUS22505 [CAB4094786.1]
  LSAL_LOCUS29849 [CAB4102570.1]
  LSAL_LOCUS4203 (fragment) [CAB4075424.1]
  LSAL_LOCUS4957 [CAB4076206.1]
  LSAL_LOCUS4203 (fragment) [CAB4075423.1]
GT47
  LSAL_LOCUS7320 [CAB4078699.1]
  LSAL_LOCUS8451 [CAB4079907.1]
  LSAL_LOCUS8813 [CAB4080285.1]
  LSAL_LOCUS12735 (fragment) [CAB4084423.1]
  LSAL_LOCUS13095 [CAB4084825.1]
  LSAL_LOCUS8852 [CAB4080331.1]
  LSAL_LOCUS13710 [CAB4085474.1]
  LSAL_LOCUS8337 [CAB4079786.1]
  LSAL_LOCUS7319 (fragment) [CAB4078697.1]
  LSAL_LOCUS13252 [CAB4084991.1]
  LSAL_LOCUS17265 [CAB4089238.1]
  LSAL_LOCUS11117 [CAB4082729.1]
  LSAL_LOCUS12319 [CAB4083982.1]
  LSAL_LOCUS8341 [CAB4079790.1]
  LSAL_LOCUS8342 [CAB4079792.1]
  LSAL_LOCUS8337 [CAB4079787.1]
  LSAL_LOCUS20400 [CAB4092571.1]
  LSAL_LOCUS18084 (fragment) [CAB4090105.1]
  LSAL_LOCUS23512 [CAB4095853.1]
  LSAL_LOCUS21122 [CAB4093331.1]
  LSAL_LOCUS25423 [CAB4097890.1]
  LSAL_LOCUS25422 [CAB4097889.1]
  LSAL_LOCUS18084 [CAB4090104.1]
  LSAL_LOCUS28075 [CAB4100708.1]
  LSAL_LOCUS30485 [CAB4103246.1]
  LSAL_LOCUS28148 [CAB4100785.1]
  LSAL_LOCUS28916 [CAB4101594.1]
  LSAL_LOCUS27364 [CAB4099942.1]
  LSAL_LOCUS30607 [CAB4103374.1]
  LSAL_LOCUS28664 (fragment) [CAB4101329.1]
  LSAL_LOCUS31033 [CAB4103827.1]
  LSAL_LOCUS40712 [CAB4114122.1]
  LSAL_LOCUS360 [CAB4071375.1]
  LSAL_LOCUS1787 (fragment) [CAB4072880.1]
  LSAL_LOCUS42326 [CAB4115820.1]
  LSAL_LOCUS357 (fragment) [CAB4071371.1]
  LSAL_LOCUS40712 [CAB4114123.1]
  LSAL_LOCUS39365 (fragment) [CAB4112656.1]
  LSAL_LOCUS360 [CAB4071376.1]
  LSAL_LOCUS358 [CAB4071373.1]
  LSAL_LOCUS42546 (fragment) [CAB4116056.1]
  LSAL_LOCUS38588 [CAB4111812.1]
  LSAL_LOCUS42546 (fragment) [CAB4116055.1]
  LSAL_LOCUS39366 (fragment) [CAB4112657.1]
  LSAL_LOCUS1991 [CAB4073102.1]
  LSAL_LOCUS357 (fragment) [CAB4071372.1]
  LSAL_LOCUS37869 [CAB4111050.1]
  LSAL_LOCUS4131 [CAB4075346.1]
  LSAL_LOCUS4818 [CAB4076061.1]
  LSAL_LOCUS3314 [CAB4074488.1]
  LSAL_LOCUS3295 (fragment) [CAB4074468.1]
  LSALG_LOCUS8451 [CAI9268001.1]
  LSALG_LOCUS8337 [CAI9267881.1]
  LSALG_LOCUS8337 [CAI9267880.1]
  LSALG_LOCUS7319 (fragment) [CAI9266791.1]
  LSALG_LOCUS8341 [CAI9267884.1]
  LSALG_LOCUS8852 [CAI9268425.1]
  LSALG_LOCUS8813 [CAI9268379.1]
  LSALG_LOCUS8342 [CAI9267886.1]
  LSALG_LOCUS7320 [CAI9266793.1]
GT48
  LSAL_LOCUS15393 [CAB4087269.1]
  LSAL_LOCUS12712 (fragment) [CAB4084399.1]
  LSAL_LOCUS17245 (fragment) [CAB4089220.1]
  LSAL_LOCUS12692 (fragment) [CAB4084375.1]
  LSAL_LOCUS11062 (fragment) [CAB4082671.1]
  LSAL_LOCUS10259 (fragment) [CAB4081819.1]
  LSAL_LOCUS15476 [CAB4087353.1]
  LSAL_LOCUS8977 [CAB4080466.1]
  LSAL_LOCUS13213 [CAB4084953.1]
  LSAL_LOCUS15394 [CAB4087270.1]
  LSAL_LOCUS16556 (fragment) [CAB4088493.1]
  LSAL_LOCUS12111 [CAB4083760.1]
  LSAL_LOCUS7307 (fragment) [CAB4078687.1]
  LSAL_LOCUS9651 (fragment) [CAB4081174.1]
  LSAL_LOCUS15384 [CAB4087267.1]
  LSAL_LOCUS7334 (fragment) [CAB4078716.1]
  LSAL_LOCUS15471 [CAB4087349.1]
  LSAL_LOCUS15478 (fragment) [CAB4087355.1]
  LSAL_LOCUS15473 [CAB4087351.1]
  LSAL_LOCUS20226 [CAB4092389.1]
  LSAL_LOCUS18663 [CAB4090733.1]
  LSAL_LOCUS25967 (fragment) [CAB4098461.1]
  LSAL_LOCUS25967 [CAB4098460.1]
  LSAL_LOCUS29364 (fragment) [CAB4102060.1]
  LSAL_LOCUS31780 [CAB4104635.1]
  LSAL_LOCUS32104 (fragment) [CAB4104978.1]
  LSAL_LOCUS32103 (fragment) [CAB4104977.1]
  LSAL_LOCUS2674 (fragment) [CAB4073809.1]
  LSAL_LOCUS38372 (fragment) [CAB4111584.1]
  LSAL_LOCUS37846 [CAB4111027.1]
  LSAL_LOCUS41095 (fragment) [CAB4114521.1]
  LSAL_LOCUS37820 (fragment) [CAB4111000.1]
  LSAL_LOCUS38278 (fragment) [CAB4111484.1]
  LSAL_LOCUS39859 (fragment) [CAB4113204.1]
  LSAL_LOCUS5140 (fragment) [CAB4076395.1]
  LSAL_LOCUS5771 (fragment) [CAB4077056.1]
  LSAL_LOCUS4500 (fragment) [CAB4075731.1]
  LSAL_LOCUS5771 (fragment) [CAB4077057.1]
  LSALG_LOCUS10259 (fragment) [CAI9269913.1]
  LSALG_LOCUS9651 (fragment) [CAI9269268.1]
  LSALG_LOCUS7334 (fragment) [CAI9266810.1]
  LSALG_LOCUS8977 [CAI9268560.1]
  LSALG_LOCUS7307 (fragment) [CAI9266781.1]
GT50
  LSAL_LOCUS42719 [CAB4116233.1]
  LSAL_LOCUS42719 [CAB4116234.1]
GT57
  LSAL_LOCUS15552 (fragment) [CAB4087432.1]
  LSAL_LOCUS15552 (fragment) [CAB4087433.1]
  LSAL_LOCUS22252 [CAB4094528.1]
GT58
  LSAL_LOCUS27957 [CAB4100585.1]
GT59
  LSAL_LOCUS5444 [CAB4076715.1]
  LSAL_LOCUS5444 (fragment) [CAB4076716.1]
GT61
  LSAL_LOCUS6154 [CAB4077464.1]
  LSAL_LOCUS27109 [CAB4099673.1]
  LSAL_LOCUS18372 [CAB4090417.1]
  LSAL_LOCUS34348 [CAB4107311.1]
  LSAL_LOCUS39926 [CAB4113274.1]
  LSAL_LOCUS41991 [CAB4115468.1]
  LSAL_LOCUS41994 [CAB4115471.1]
  LSAL_LOCUS41992 [CAB4115469.1]
GT64
  LSAL_LOCUS13834 [CAB4085610.1]
  LSAL_LOCUS15102 [CAB4086967.1]
  LSAL_LOCUS35074 [CAB4108091.1]
  LSAL_LOCUS41453 [CAB4114897.1]
GT66
  LSAL_LOCUS10923 [CAB4082527.1]
  LSAL_LOCUS6071 [CAB4077375.1]
  LSAL_LOCUS25428 [CAB4097893.1]
GT75
  LSAL_LOCUS7810 [CAB4079223.1]
  LSAL_LOCUS12829 [CAB4084531.1]
  LSAL_LOCUS23602 [CAB4095950.1]
  LSAL_LOCUS21218 [CAB4093431.1]
  LSAL_LOCUS27118 [CAB4099683.1]
  LSAL_LOCUS20298 [CAB4092464.1]
  LSAL_LOCUS34456 [CAB4107428.1]
  LSAL_LOCUS3997 [CAB4075207.1]
  LSALG_LOCUS7810 [CAI9267317.1]
GT76
  LSAL_LOCUS15338 [CAB4087207.1]
GT77
  LSAL_LOCUS14020 [CAB4085807.1]
  LSAL_LOCUS15109 [CAB4086972.1]
  LSAL_LOCUS14025 [CAB4085808.1]
  LSAL_LOCUS14890 [CAB4086742.1]
  LSAL_LOCUS24410 [CAB4096818.1]
  LSAL_LOCUS31209 [CAB4104018.1]
  LSAL_LOCUS5671 [CAB4076949.1]
  LSAL_LOCUS4056 [CAB4075269.1]
  LSAL_LOCUS5769 [CAB4077054.1]
GT95
  LSAL_LOCUS11405 [CAB4083032.1]
  LSAL_LOCUS28588 [CAB4101253.1]
  LSAL_LOCUS31995 [CAB4104863.1]
GT96+GT96
  LSAL_LOCUS12982 [CAB4084700.1]
GT106
  LSAL_LOCUS12337 [CAB4083999.1]
  LSAL_LOCUS7035 [CAB4078387.1]
  LSAL_LOCUS12824 [CAB4084521.1]
  LSAL_LOCUS7217 [CAB4078583.1]
  LSAL_LOCUS9138 [CAB4080634.1]
  LSAL_LOCUS10755 [CAB4082347.1]
  LSAL_LOCUS7035 [CAB4078386.1]
  LSAL_LOCUS11631 [CAB4083270.1]
  LSAL_LOCUS12337 [CAB4084000.1]
  LSAL_LOCUS13793 [CAB4085567.1]
  LSAL_LOCUS7387 [CAB4078767.1]
  LSAL_LOCUS15179 [CAB4087041.1]
  LSAL_LOCUS15723 [CAB4087605.1]
  LSAL_LOCUS6034 (fragment) [CAB4077328.1]
  LSAL_LOCUS5817 [CAB4077105.1]
  LSAL_LOCUS6593 [CAB4077924.1]
  LSAL_LOCUS24028 [CAB4096411.1]
  LSAL_LOCUS21236 [CAB4093450.1]
  LSAL_LOCUS24951 [CAB4097393.1]
  LSAL_LOCUS19963 [CAB4092110.1]
  LSAL_LOCUS24028 (fragment) [CAB4096412.1]
  LSAL_LOCUS20551 [CAB4092727.1]
  LSAL_LOCUS23615 [CAB4095964.1]
  LSAL_LOCUS25644 [CAB4098119.1]
  LSAL_LOCUS19963 [CAB4092109.1]
  LSAL_LOCUS19266 [CAB4091377.1]
  LSAL_LOCUS18362 [CAB4090406.1]
  LSAL_LOCUS20246 [CAB4092411.1]
  LSAL_LOCUS26647 [CAB4099188.1]
  LSAL_LOCUS35721 [CAB4108785.1]
  LSAL_LOCUS31860 [CAB4104718.1]
  LSAL_LOCUS31530 [CAB4104366.1]
  LSAL_LOCUS30463 [CAB4103223.1]
  LSAL_LOCUS30837 [CAB4103621.1]
  LSAL_LOCUS35864 [CAB4108932.1]
  LSAL_LOCUS31581 [CAB4104418.1]
  LSAL_LOCUS40032 [CAB4113391.1]
  LSAL_LOCUS37943 [CAB4111128.1]
  LSAL_LOCUS937 (fragment) [CAB4071993.1]
  LSAL_LOCUS238 (fragment) [CAB4071247.1]
  LSAL_LOCUS238 (fragment) [CAB4071246.1]
  LSAL_LOCUS38070 [CAB4111263.1]
  LSAL_LOCUS3180 [CAB4074349.1]
  LSAL_LOCUS3506 [CAB4074691.1]
  LSALG_LOCUS7035 [CAI9266481.1]
  LSALG_LOCUS7387 [CAI9266861.1]
  LSALG_LOCUS7217 [CAI9266677.1]
  LSALG_LOCUS9138 [CAI9268728.1]
  LSALG_LOCUS7035 [CAI9266480.1]
GT116
  LSALG_LOCUS10404 [CAI9270067.1]
GTnc
  LSAL_LOCUS15830 [CAB4087719.1]
  LSAL_LOCUS12986 [CAB4084703.1]
  LSAL_LOCUS2548 [CAB4073679.1]
  LSAL_LOCUS40407 [CAB4113792.1]
PL1
  LSAL_LOCUS12920 [CAB4084629.1]
  LSAL_LOCUS11582 [CAB4083217.1]
  LSAL_LOCUS11800 [CAB4083437.1]
  LSAL_LOCUS16956 [CAB4088909.1]
  LSAL_LOCUS13654 [CAB4085419.1]
  LSAL_LOCUS13540 [CAB4085295.1]
  LSAL_LOCUS15854 [CAB4087741.1]
  LSAL_LOCUS9184 [CAB4080684.1]
  LSAL_LOCUS15855 [CAB4087742.1]
  LSAL_LOCUS8568 [CAB4080031.1]
  LSAL_LOCUS15857 [CAB4087743.1]
  LSAL_LOCUS36206 [CAB4109293.1]
  LSAL_LOCUS29715 [CAB4102431.1]
  LSAL_LOCUS28868 [CAB4101546.1]
  LSAL_LOCUS28741 [CAB4101410.1]
  LSAL_LOCUS35992 [CAB4109068.1]
  LSAL_LOCUS2389 (fragment) [CAB4073514.1]
  LSAL_LOCUS39398 [CAB4112694.1]
  LSAL_LOCUS38734 [CAB4111972.1]
  LSAL_LOCUS2390 [CAB4073515.1]
  LSAL_LOCUS41416 [CAB4114858.1]
  LSAL_LOCUS789 [CAB4071835.1]
  LSAL_LOCUS2130 [CAB4073245.1]
  LSAL_LOCUS2131 [CAB4073247.1]
  LSAL_LOCUS5216 [CAB4076480.1]
  LSALG_LOCUS8568 [CAI9268125.1]
  LSALG_LOCUS9184 [CAI9268778.1]
PL4
  LSAL_LOCUS6966 [CAB4078313.1]
  LSAL_LOCUS6967 [CAB4078314.1]
  LSAL_LOCUS6969 [CAB4078316.1]
  LSAL_LOCUS6969 [CAB4078317.1]
  LSAL_LOCUS6961 [CAB4078312.1]
  LSAL_LOCUS21973 [CAB4094232.1]
  LSALG_LOCUS6967 [CAI9266408.1]
  LSALG_LOCUS6961 [CAI9266406.1]
  LSALG_LOCUS6966 [CAI9266407.1]
  LSALG_LOCUS6969 [CAI9266411.1]
  LSALG_LOCUS6969 [CAI9266410.1]
CE8
  LSAL_LOCUS16915 [CAB4088867.1]
  LSAL_LOCUS8471 [CAB4079932.1]
  LSAL_LOCUS10304 [CAB4081864.1]
  LSAL_LOCUS8109 [CAB4079547.1]
  LSAL_LOCUS8110 (fragment) [CAB4079548.1]
  LSAL_LOCUS14920 [CAB4086773.1]
  LSAL_LOCUS14098 [CAB4085893.1]
  LSAL_LOCUS8475 (fragment) [CAB4079933.1]
  LSAL_LOCUS14095 [CAB4085884.1]
  LSAL_LOCUS12112 [CAB4083761.1]
  LSAL_LOCUS14909 (fragment) [CAB4086771.1]
  LSAL_LOCUS8115 (fragment) [CAB4079553.1]
  LSAL_LOCUS14919 [CAB4086772.1]
  LSAL_LOCUS14103 [CAB4085894.1]
  LSAL_LOCUS8462 [CAB4079919.1]
  LSAL_LOCUS8113 [CAB4079550.1]
  LSAL_LOCUS8178 [CAB4079619.1]
  LSAL_LOCUS14965 [CAB4086826.1]
  LSAL_LOCUS14104 [CAB4085895.1]
  LSAL_LOCUS8112 (fragment) [CAB4079549.1]
  LSAL_LOCUS5995 [CAB4077293.1]
  LSAL_LOCUS20595 [CAB4092774.1]
  LSAL_LOCUS25656 [CAB4098132.1]
  LSAL_LOCUS22641 [CAB4094932.1]
  LSAL_LOCUS25801 [CAB4098285.1]
  LSAL_LOCUS18125 [CAB4090152.1]
  LSAL_LOCUS25622 [CAB4098097.1]
  LSAL_LOCUS17845 (fragment) [CAB4089847.1]
  LSAL_LOCUS25611 [CAB4098085.1]
  LSAL_LOCUS20589 [CAB4092768.1]
  LSAL_LOCUS25451 [CAB4097916.1]
  LSAL_LOCUS26153 [CAB4098654.1]
  LSAL_LOCUS25655 (fragment) [CAB4098131.1]
  LSAL_LOCUS25657 [CAB4098133.1]
  LSAL_LOCUS20592 [CAB4092771.1]
  LSAL_LOCUS25623 [CAB4098098.1]
  LSAL_LOCUS17845 (fragment) [CAB4089846.1]
  LSAL_LOCUS24626 [CAB4097041.1]
  LSAL_LOCUS31361 [CAB4104185.1]
  LSAL_LOCUS34679 [CAB4107662.1]
  LSAL_LOCUS29642 [CAB4102356.1]
  LSAL_LOCUS27979 [CAB4100609.1]
  LSAL_LOCUS36365 [CAB4109464.1]
  LSAL_LOCUS28512 [CAB4101173.1]
  LSAL_LOCUS30947 [CAB4103741.1]
  LSAL_LOCUS28471 [CAB4101126.1]
  LSAL_LOCUS34380 [CAB4107345.1]
  LSAL_LOCUS35749 [CAB4108813.1]
  LSAL_LOCUS34743 [CAB4107725.1]
  LSAL_LOCUS39093 [CAB4112360.1]
  LSAL_LOCUS40818 [CAB4114231.1]
  LSAL_LOCUS1186 [CAB4072255.1]
  LSAL_LOCUS39090 [CAB4112361.1]
  LSAL_LOCUS984 (fragment) [CAB4072041.1]
  LSAL_LOCUS299 [CAB4071311.1]
  LSAL_LOCUS38528 [CAB4111750.1]
  LSAL_LOCUS5524 (fragment) [CAB4076797.1]
  LSALG_LOCUS10304 [CAI9269958.1]
  LSALG_LOCUS8471 [CAI9268026.1]
  LSALG_LOCUS8112 (fragment) [CAI9267643.1]
  LSALG_LOCUS8110 (fragment) [CAI9267642.1]
  LSALG_LOCUS8113 [CAI9267644.1]
  LSALG_LOCUS8475 (fragment) [CAI9268027.1]
  LSALG_LOCUS8462 [CAI9268013.1]
  LSALG_LOCUS8115 (fragment) [CAI9267647.1]
  LSALG_LOCUS8178 [CAI9267713.1]
  LSALG_LOCUS8109 [CAI9267641.1]
CE13
  LSAL_LOCUS14912 [CAB4086763.1]
  LSAL_LOCUS14911 [CAB4086762.1]
  LSAL_LOCUS14169 [CAB4085968.1]
  LSAL_LOCUS14907 [CAB4086760.1]
  LSAL_LOCUS26924 [CAB4099472.1]
  LSAL_LOCUS31145 (fragment) [CAB4103948.1]
  LSAL_LOCUS29989 [CAB4102720.1]
  LSAL_LOCUS33051 [CAB4105964.1]
  LSAL_LOCUS29990 [CAB4102721.1]
  LSAL_LOCUS41773 [CAB4115232.1]
  LSAL_LOCUS3171 [CAB4074338.1]
AA1
  LSAL_LOCUS7076 (fragment) [CAB4078431.1]
  LSAL_LOCUS7077 [CAB4078432.1]
  LSAL_LOCUS24703 [CAB4097131.1]
  LSAL_LOCUS24704 [CAB4097132.1]
  LSAL_LOCUS18869 [CAB4090945.1]
  LSAL_LOCUS22529 [CAB4094814.1]
  LSAL_LOCUS26857 [CAB4099404.1]
  LSAL_LOCUS28463 [CAB4101118.1]
  LSAL_LOCUS30729 (fragment) [CAB4103504.1]
  LSAL_LOCUS34818 [CAB4107808.1]
  LSAL_LOCUS30727 [CAB4103502.1]
  LSAL_LOCUS30729 [CAB4103503.1]
  LSAL_LOCUS30729 (fragment) [CAB4103505.1]
  LSAL_LOCUS36495 [CAB4109607.1]
  LSAL_LOCUS1406 [CAB4072481.1]
  LSAL_LOCUS40038 [CAB4113396.1]
  LSAL_LOCUS41109 [CAB4114536.1]
  LSAL_LOCUS380 [CAB4071400.1]
  LSAL_LOCUS39592 [CAB4112911.1]
  LSAL_LOCUS39782 [CAB4113115.1]
  LSAL_LOCUS39823 [CAB4113167.1]
  LSAL_LOCUS36787 [CAB4109912.1]
  LSAL_LOCUS39783 [CAB4113116.1]
  LSAL_LOCUS40037 [CAB4113397.1]
  LSAL_LOCUS38542 [CAB4111762.1]
  LSAL_LOCUS39780 [CAB4113114.1]
  LSAL_LOCUS2286 [CAB4073404.1]
  LSAL_LOCUS40305 [CAB4113685.1]
  LSAL_LOCUS36750 [CAB4109875.1]
  LSAL_LOCUS39590 [CAB4112909.1]
  LSALG_LOCUS7077 [CAI9266526.1]
  LSALG_LOCUS7076 [CAI9266525.1]
AA2
  LSAL_LOCUS30591 [CAB4103356.1]
  LSAL_LOCUS36656 [CAB4109779.1]
  LSAL_LOCUS36607 [CAB4109726.1]
  LSAL_LOCUS39679 [CAB4113005.1]
AA3
  LSALG_LOCUS8036 (fragment) [CAI9267563.1]
  LSALG_LOCUS8037 (fragment) [CAI9267564.1]
AA5
  LSAL_LOCUS15217 [CAB4087080.1]
  LSAL_LOCUS7422 [CAB4078810.1]
  LSAL_LOCUS7764 [CAB4079177.1]
  LSAL_LOCUS6425 [CAB4077748.1]
  LSAL_LOCUS6424 [CAB4077749.1]
  LSAL_LOCUS18258 [CAB4090299.1]
  LSAL_LOCUS25419 [CAB4097884.1]
  LSAL_LOCUS21305 [CAB4093524.1]
  LSAL_LOCUS23658 [CAB4096010.1]
  LSAL_LOCUS18256 [CAB4090292.1]
  LSAL_LOCUS21294 [CAB4093513.1]
  LSAL_LOCUS21306 [CAB4093525.1]
  LSAL_LOCUS23659 [CAB4096011.1]
  LSAL_LOCUS30209 [CAB4102950.1]
  LSAL_LOCUS2564 [CAB4073695.1]
  LSAL_LOCUS1689 [CAB4072773.1]
  LSAL_LOCUS3099 [CAB4074265.1]
  LSAL_LOCUS39953 [CAB4113305.1]
  LSAL_LOCUS2562 [CAB4073692.1]
  LSAL_LOCUS2563 [CAB4073694.1]
  LSALG_LOCUS7764 [CAI9267271.1]
  LSALG_LOCUS7426 [CAI9266905.1]
  LSALG_LOCUS7422 [CAI9266904.1]
AA6
  LSAL_LOCUS23163 [CAB4095482.1]
  LSAL_LOCUS36801 [CAB4109926.1]
  LSAL_LOCUS3882 [CAB4075088.1]
AAnc
  LSAL_LOCUS20079 [CAB4092232.1]
  LSAL_LOCUS967 [CAB4072023.1]
  LSAL_LOCUS41816 [CAB4115277.1]
  LSALG_LOCUS8044 (fragment) [CAI9267569.1]
CBM18+GH19
  LSAL_LOCUS17704 (fragment) [CAB4089700.1]
  LSAL_LOCUS37674 [CAB4110844.1]
  LSAL_LOCUS4475 [CAB4075708.1]
CBM18+GH19+CBM18+GH19
  LSAL_LOCUS11254 (fragment) [CAB4082875.1]
CBM20
  LSAL_LOCUS9076 [CAB4080571.1]
  LSAL_LOCUS26864 [CAB4099411.1]
  LSALG_LOCUS9076 [CAI9268665.1]
CBM20+CBM20+GH77
  LSAL_LOCUS36394 [CAB4109501.1]
CBM43
  LSAL_LOCUS8212 [CAB4079654.1]
  LSAL_LOCUS16534 [CAB4088467.1]
  LSAL_LOCUS8213 (fragment) [CAB4079655.1]
  LSAL_LOCUS9131 [CAB4080630.1]
  LSAL_LOCUS11345 [CAB4082969.1]
  LSAL_LOCUS11644 [CAB4083280.1]
  LSAL_LOCUS16533 [CAB4088466.1]
  LSAL_LOCUS9830 [CAB4081363.1]
  LSAL_LOCUS15937 [CAB4087824.1]
  LSAL_LOCUS6555 [CAB4077885.1]
  LSAL_LOCUS25038 [CAB4097481.1]
  LSAL_LOCUS25040 [CAB4097483.1]
  LSAL_LOCUS21190 [CAB4093403.1]
  LSAL_LOCUS25042 [CAB4097485.1]
  LSAL_LOCUS18334 [CAB4090378.1]
  LSAL_LOCUS18700 [CAB4090773.1]
  LSAL_LOCUS26058 [CAB4098555.1]
  LSAL_LOCUS18310 (fragment) [CAB4090351.1]
  LSAL_LOCUS25043 [CAB4097486.1]
  LSAL_LOCUS22455 [CAB4094738.1]
  LSAL_LOCUS35809 [CAB4108875.1]
  LSAL_LOCUS31988 [CAB4104855.1]
  LSAL_LOCUS32038 [CAB4104907.1]
  LSAL_LOCUS29650 [CAB4102364.1]
  LSAL_LOCUS33941 [CAB4106888.1]
  LSAL_LOCUS34230 [CAB4107188.1]
  LSAL_LOCUS41641 [CAB4115093.1]
  LSAL_LOCUS1759 [CAB4072849.1]
  LSAL_LOCUS42261 [CAB4115752.1]
  LSAL_LOCUS39941 [CAB4113288.1]
  LSAL_LOCUS3950 [CAB4075158.1]
  LSAL_LOCUS3951 [CAB4075159.1]
  LSALG_LOCUS9830 [CAI9269457.1]
  LSALG_LOCUS8212 [CAI9267748.1]
  LSALG_LOCUS8213 (fragment) [CAI9267749.1]
  LSALG_LOCUS9131 [CAI9268724.1]
CBM45
  LSAL_LOCUS30858 [CAB4103646.1]
  LSAL_LOCUS30858 [CAB4103645.1]
CBM45+CBM45
  LSAL_LOCUS18153 (fragment) [CAB4090182.1]
  LSAL_LOCUS18153 (fragment) [CAB4090183.1]
  LSAL_LOCUS38742 [CAB4111981.1]
CBM45+CBM45+GH13
  LSAL_LOCUS15853 [CAB4087740.1]
  LSAL_LOCUS35990 [CAB4109066.1]
CBM48
  LSAL_LOCUS7832 [CAB4079255.1]
  LSAL_LOCUS12943 [CAB4084658.1]
  LSAL_LOCUS13296 [CAB4085033.1]
  LSAL_LOCUS23680 (fragment) [CAB4096034.1]
  LSAL_LOCUS23281 [CAB4095605.1]
  LSAL_LOCUS22337 [CAB4094618.1]
  LSAL_LOCUS28973 (fragment) [CAB4101654.1]
  LSAL_LOCUS41440 [CAB4114884.1]
  LSALG_LOCUS7832 [CAI9267349.1]
  LSALG_LOCUS41440 [CAI9302978.1]
  LSALG_LOCUS13296 [CAI9273127.1]
CBM48+GH13
  LSAL_LOCUS13270 [CAB4085010.1]
  LSAL_LOCUS11131 [CAB4082742.1]
  LSAL_LOCUS35190 [CAB4108215.1]
  LSAL_LOCUS618 [CAB4071648.1]
  LSAL_LOCUS36835 [CAB4109962.1]
  LSAL_LOCUS996 (fragment) [CAB4072055.1]
  LSAL_LOCUS996 (fragment) [CAB4072054.1]
  LSAL_LOCUS996 [CAB4072052.1]
  LSAL_LOCUS618 [CAB4071647.1]
CBM50
  LSAL_LOCUS7500 [CAB4078889.1]
  LSAL_LOCUS7753 (fragment) [CAB4079165.1]
  LSAL_LOCUS15368 [CAB4087243.1]
  LSAL_LOCUS19562 [CAB4091689.1]
  LSAL_LOCUS19556 [CAB4091684.1]
  LSAL_LOCUS20814 [CAB4093004.1]
  LSAL_LOCUS31735 [CAB4104580.1]
  LSAL_LOCUS31733 [CAB4104578.1]
  LSAL_LOCUS31734 [CAB4104579.1]
  LSAL_LOCUS35389 [CAB4108433.1]
  LSAL_LOCUS1775 [CAB4072866.1]
  LSALG_LOCUS7500 [CAI9266983.1]
  LSALG_LOCUS7753 (fragment) [CAI9267259.1]
CBM50+CBM50
  LSAL_LOCUS813 [CAB4071864.1]
CBM53+CBM53+CBM53+GT5
  LSAL_LOCUS10532 [CAB4082108.1]
  LSALG_LOCUS10532 [CAI9270202.1]
CBM95+GT92
  LSAL_LOCUS17282 [CAB4089256.1]
  LSAL_LOCUS37549 [CAB4110712.1]
CBMnc
  LSAL_LOCUS20804 (fragment) [CAB4092994.1]
  LSAL_LOCUS31907 [CAB4104768.1]
  LSAL_LOCUS28601 [CAB4101267.1]
  LSAL_LOCUS31913 [CAB4104777.1]
  LSAL_LOCUS31904 (fragment) [CAB4104764.1]
  LSAL_LOCUS34247 [CAB4107207.1]
  LSAL_LOCUS34251 [CAB4107210.1]
  LSAL_LOCUS34255 [CAB4107215.1]
  LSAL_LOCUS34258 [CAB4107218.1]
  LSAL_LOCUS34250 [CAB4107209.1]
  LSAL_LOCUS34252 [CAB4107213.1]
  LSAL_LOCUS31913 [CAB4104776.1]
  LSAL_LOCUS34248 [CAB4107208.1]
  LSAL_LOCUS31301 (fragment) [CAB4104115.1]
  LSAL_LOCUS34257 [CAB4107217.1]
CBMnc+CBMnc+CBMnc+GH10
  LSAL_LOCUS4896 [CAB4076145.1]
CBMnc+GH10
  LSAL_LOCUS41912 (fragment) [CAB4115381.1]
  LSAL_LOCUS41911 [CAB4115380.1]
  LSAL_LOCUS42579 [CAB4116084.1]